# Protein export - Candidatus Phytoplasma fraxini
KEGG pathway pfra03060
Organism: Candidatus Phytoplasma fraxini (Prokaryotes > Bacteria > Mycoplasmatota > Phytoplasma)
Derived from the reference map by orthology, which does not show that the pathway is active here.
Only part of this genome's gene assignments is listed here.
Class: Genetic Information Processing > Folding, sorting and degradation

Genes:
- secA (AshY1_03890): preprotein translocase subunit SecA [K03070; EC 7.4.2.8]
- ftsY (AshY1_03760): fused signal recognition particle receptor [K03110]
